A KEGG organism pathway
Organism: Coxiella mudrowiae (Prokaryotes > Bacteria > other Gammaproteobacteria > Coxiella)
Derived from the reference map by orthology, which does not show that the pathway is active here.

Reaction sequence 1:
1) UDP-glucose => UDP-glucuronate. UDP-glucose + H2O + 2 NAD+ <=> UDP-glucuronate + 2 NADH + 2 H+ (R00286, EC 1.1.1.22). Catalysed by UDPglucose 6-dehydrogenase: ugd (CleRT_10640).
2) UDP-glucuronate <=> UDP-D-galacturonate (R01385, EC 5.1.3.6). Catalysed by UDP-glucuronate 4-epimerase: CleRT_10660.

This pathway is Ascorbate and aldarate metabolism - Coxiella mudrowiae.
KEGG pathway cey00053
Class: Metabolism > Carbohydrate metabolism

Modules complete in this genome:
UDP-GlcA/GalA biosynthesis, UDP-Glc => UDP-GlcA => UDP-GalA (M00999)
